Carbohydrate-active enzymes of one genome, by CAZy family (locus or protein name [GenBank protein]).
Glycoside Hydrolases (GH) in 46 proteins; GlycosylTransferases (GT) in 42 proteins; Polysaccharide Lyases (PL) in 1 proteins; Carbohydrate Esterases (CE) in 5 proteins; Carbohydrate-Binding Modules (CBM) in 14 proteins

GH1
  NE358_15175 [YAF74096.1]
  NE358_01210 [YAF74660.1]
GH3
  NE358_10835 [YAF73269.1]
  NE358_13915 [YAF73855.1]
  NE358_13045 [YAF73688.1]
GH5+CBM2
  NE358_05980 [YAF75569.1]
GH6
  NE358_02595 [YAF74919.1]
GH8
  NE358_15145 [YAF74090.1]
GH13
  NE358_02150 (TreY) [YAF74838.1]
  NE358_11585 [YAF73412.1]
  NE358_14385 [YAF73942.1]
  NE358_08995 (GlgX) [YAF72922.1]
  NE358_14360 [YAF73937.1]
  NE358_09000 [YAF72923.1]
  NE358_00770 [YAF74574.1]
  NE358_06695 (TreS) [YAF75707.1]
GH15
  NE358_15635 [YAF74188.1]
  NE358_12585 [YAF73599.1]
GH30+CBM13
  NE358_14580 [YAF73977.1]
GH31
  NE358_14405 [YAF73946.1]
GH35
  NE358_14610 [YAF73983.1]
GH36
  NE358_05775 [YAF75529.1]
  NE358_00245 [YAF74469.1]
GH38
  NE358_12325 [YAF73548.1]
GH39
  NE358_16035 [YAF74265.1]
GH43
  NE358_11810 [YAF73453.1]
  NE358_11805 [YAF73452.1]
GH43+CBMnc+CBMnc
  NE358_16290 [YAF74313.1]
GH43+GH43
  NE358_14440 [YAF73953.1]
GH43+GH51
  NE358_14955 [YAF74052.1]
GH51
  NE358_14940 [YAF74049.1]
  NE358_14605 [YAF73982.1]
GH63
  NE358_14410 [YAF73947.1]
GH65
  NE358_12195 [YAF73523.1]
GH76
  NE358_04415 [YAF75270.1]
GH176
  NE358_11205 [YAF73340.1]
GH193
  NE358_13070 [YAF73693.1]
GHnc
  NE358_14335 [YAF73932.1]
GT2
  NE358_04205 [YAF75231.1]
  NE358_04175 [YAF75225.1]
  NE358_04155 [YAF75221.1]
  NE358_04040 [YAF75202.1]
  NE358_03935 [YAF75182.1]
  NE358_04085 [YAF75208.1]
  NE358_10230 [YAF73157.1]
  NE358_04200 [YAF75230.1]
  NE358_15130 [YAF74087.1]
  NE358_01750 [YAF74765.1]
  NE358_04160 [YAF75222.1]
  NE358_02585 [YAF74917.1]
  NE358_06815 [YAF75729.1]
  NE358_06495 [YAF75670.1]
  NE358_14295 [YAF73924.1]
  NE358_04115 [YAF75214.1]
GT4
  NE358_05380 [YAF75454.1]
  NE358_06985 (GlgA) [YAF75763.1]
  NE358_09770 (fragment) [YAF73065.1]
  NE358_04180 [YAF75226.1]
  NE358_02960 [YAF74990.1]
  NE358_12435 [YAF73569.1]
  NE358_09780 [YAF73067.1]
  NE358_09760 (fragment) [YAF76084.1]
  NE358_14315 [YAF73928.1]
  NE358_15665 [YAF74193.1]
  NE358_15670 [YAF74194.1]
  NE358_04170 [YAF75224.1]
  NE358_09785 [YAF73068.1]
GT9
  NE358_04050 [YAF75204.1]
GT20
  NE358_09520 [YAF73023.1]
GT28
  NE358_06180 [YAF75607.1]
GT35
  NE358_05180 [YAF75415.1]
GT39
  NE358_10815 [YAF73265.1]
GT119
  NE358_06175 (FtsW) [YAF75606.1]
  NE358_00115 [YAF74444.1]
GTnc
  NE358_09845 [YAF73080.1]
  NE358_04225 [YAF75234.1]
  NE358_14910 [YAF74043.1]
  NE358_04035 [YAF75201.1]
  NE358_09775 [YAF73066.1]
  NE358_14325 [YAF73930.1]
CE1
  NE358_09420 [YAF73004.1]
CE7
  NE358_14800 [YAF74021.1]
  NE358_14965 [YAF74054.1]
CE9
  NE358_12205 (fragment) [YAF73525.1]
  NE358_16475 (NagA) [YAF74348.1]
CBM6
  NE358_14715 [YAF74004.1]
CBM13
  NE358_00475 (fragment) [YAF74515.1]
CBM32+PL42
  NE358_14825 [YAF74026.1]
CBM35
  NE358_14680 [YAF73997.1]
CBM35+CBM35+CBM35+GH39
  NE358_00265 [YAF74473.1]
  NE358_05770 [YAF75528.1]
  NE358_14435 [YAF73952.1]
CBM48+GH13
  NE358_09005 (GlgB) [YAF72924.1]
  NE358_02155 (TreZ) [YAF74839.1]
  NE358_02145 (GlgX) [YAF74837.1]
CBM50+CBM50+GH184
  NE358_06120 [YAF75595.1]

The entry described above is Sphingomonas sp. G5.